Organism: Halomonas fontilapidosi. Proteins placed by automatic annotation (unreviewed entries).

Sub-pathway: L-histidine from 5-phospho-alpha-D-ribose 1-diphosphate
Step 1 of 9: ATP phosphoribosyltransferase (EC 2.4.2.17). Genes: hisG (FHR95_001057, A0A7W5GYV0)
  1-(5-phospho-beta-D-ribosyl)-ATP + diphosphate = 5-phospho-alpha-D-ribose 1-diphosphate + ATP [RHEA:18473]
Step 2 of 9: phosphoribosyl-ATP diphosphatase (EC 3.6.1.31). Genes: hisE (FHR95_001372, A0A7W5DJN4)
  1-(5-phospho-beta-D-ribosyl)-ATP + H2O = 1-(5-phospho-beta-D-ribosyl)-5'-AMP + diphosphate + H(+) [RHEA:22828]
Step 3 of 9: phosphoribosyl-AMP cyclohydrolase (EC 3.5.4.19); phosphoribosyl-ATP diphosphatase (EC 3.6.1.31). Genes: hisI (FHR95_000117, A0A7W5DI91)
  1-(5-phospho-beta-D-ribosyl)-5'-AMP + H2O = 1-(5-phospho-beta-D-ribosyl)-5-[(5-phospho-beta-D-ribosylamino)methylideneamino]imidazole-4-carboxamide [RHEA:20049]
  1-(5-phospho-beta-D-ribosyl)-ATP + H2O = 1-(5-phospho-beta-D-ribosyl)-5'-AMP + diphosphate + H(+) [RHEA:22828]
Step 4 of 9: 1-(5-phosphoribosyl)-5-[(5-phosphoribosylamino)methylideneamino]imidazole-4-carboxamide isomerase (EC 5.3.1.16). Genes: hisA (FHR95_002558, A0A7W5GZ05)
  1-(5-phospho-beta-D-ribosyl)-5-[(5-phospho-beta-D-ribosylamino)methylideneamino]imidazole-4-carboxamide = 5-[(5-phospho-1-deoxy-D-ribulos-1-ylimino)methylamino]-1-(5-phospho-beta-D-ribosyl)imidazole-4-carboxamide [RHEA:15469]
Step 5 of 9: imidazole glycerol-phosphate synthase (EC 4.3.2.10). Genes: hisF (FHR95_002559, A0A7W5GZX2)
  5-[(5-phospho-1-deoxy-D-ribulos-1-ylimino)methylamino]-1-(5-phospho-beta-D-ribosyl)imidazole-4-carboxamide + L-glutamine = D-erythro-1-(imidazol-4-yl)glycerol 3-phosphate + 5-amino-1-(5-phospho-beta-D-ribosyl)imidazole-4-carboxamide + L-glutamate + H(+) [RHEA:24793]
Step 5 of 9: imidazole glycerol-phosphate synthase (EC 4.3.2.10); glutaminase (EC 3.5.1.2). Genes: hisH (FHR95_002557, A0A7W5H051)
  5-[(5-phospho-1-deoxy-D-ribulos-1-ylimino)methylamino]-1-(5-phospho-beta-D-ribosyl)imidazole-4-carboxamide + L-glutamine = D-erythro-1-(imidazol-4-yl)glycerol 3-phosphate + 5-amino-1-(5-phospho-beta-D-ribosyl)imidazole-4-carboxamide + L-glutamate + H(+) [RHEA:24793]
  L-glutamine + H2O = L-glutamate + NH4(+) [RHEA:15889]
Step 6 of 9: imidazoleglycerol-phosphate dehydratase (EC 4.2.1.19). Genes: hisB (FHR95_002556, A0A7W5DLN6)
  D-erythro-1-(imidazol-4-yl)glycerol 3-phosphate = 3-(imidazol-4-yl)-2-oxopropyl phosphate + H2O [RHEA:11040]
Step 7 of 9: histidinol-phosphate transaminase (EC 2.6.1.9). Genes: hisC (FHR95_002568, A0A7W5DMM4)
  L-histidinol phosphate + 2-oxoglutarate = 3-(imidazol-4-yl)-2-oxopropyl phosphate + L-glutamate [RHEA:23744]
Step 9 of 9: histidinol dehydrogenase (EC 1.1.1.23). Genes: hisD (FHR95_001056, A0A7W5GYC3)
  L-histidinol + 2 NAD(+) + H2O = L-histidine + 2 NADH + 3 H(+) [RHEA:20641]

Not placed at a step:
Other members. Genes: hisZ (FHR95_002312, A0A7W5DM52)

Pathway: L-histidine biosynthesis (amino-acid biosynthesis) in Halomonas fontilapidosi.
